Fatty acid degradation - Rhodococcus koreensis
KEGG pathway rko00071
Organism: Rhodococcus koreensis (Prokaryotes > Bacteria > Actinomycetota > Rhodococcus)
Derived from the reference map by orthology, which does not show that the pathway is active here.
Class: Metabolism > Lipid metabolism

beta-Oxidation (module M00087, complete in this genome):
(1) Palmitoyl-CoA => trans-Hexadec-2-enoyl-CoA. Palmitoyl-CoA + FAD <=> trans-Hexadec-2-enoyl-CoA + FADH2 (R01279, EC 1.3.3.6, 1.3.8.7, 1.3.8.8). Catalysed by acyl-CoA oxidase: JWS14_10450; acyl-CoA dehydrogenase: JWS14_02665, JWS14_03870, JWS14_07740, JWS14_09895, JWS14_12170, JWS14_13790, JWS14_13830, JWS14_14340, JWS14_14505, JWS14_16190, JWS14_16270, JWS14_17955, JWS14_19220, JWS14_21705, JWS14_26290, JWS14_31270, JWS14_31495, JWS14_32225, JWS14_34745, JWS14_35870, JWS14_38490, JWS14_38510, JWS14_38820, JWS14_43090, JWS14_43135, JWS14_43305, JWS14_44045, JWS14_44155, JWS14_46135, JWS14_46460, JWS14_47465, JWS14_47845, JWS14_48025; long-chain-acyl-CoA dehydrogenase: JWS14_11970, JWS14_13735, JWS14_18880, JWS14_21650, JWS14_36605, JWS14_41470.
(2) trans-Hexadec-2-enoyl-CoA <=> (S)-3-Hydroxyhexadecanoyl-CoA. (S)-3-Hydroxyhexadecanoyl-CoA <=> trans-Hexadec-2-enoyl-CoA + H2O (R04738, EC 4.2.1.17). Catalysed by enoyl-CoA hydratase: JWS14_07885, JWS14_22360, JWS14_24710, JWS14_24995, JWS14_35010, JWS14_38870; 3-hydroxyacyl-CoA dehydrogenase / enoyl-CoA hydratase / 3-hydroxybutyryl-CoA epimerase: JWS14_22910, JWS14_43825.
(3) (S)-3-Hydroxyhexadecanoyl-CoA <=> 3-Oxopalmitoyl-CoA. (S)-3-Hydroxyhexadecanoyl-CoA + NAD+ <=> 3-Oxopalmitoyl-CoA + NADH + H+ (R04737, EC 1.1.1.35). Catalysed by 3-hydroxyacyl-CoA dehydrogenase / enoyl-CoA hydratase / 3-hydroxybutyryl-CoA epimerase: JWS14_22910, JWS14_43825; 3-hydroxyacyl-CoA dehydrogenase: JWS14_17930.
(4) 3-Oxopalmitoyl-CoA <=> Tetradecanoyl-CoA + Acetyl-CoA. Tetradecanoyl-CoA + Acetyl-CoA <=> CoA + 3-Oxopalmitoyl-CoA (R03991, EC 2.3.1.16). Catalysed by acetyl-CoA acyltransferase: JWS14_02715, JWS14_11955, JWS14_13775, JWS14_14495, JWS14_16260, JWS14_16285, JWS14_17960, JWS14_21630, JWS14_25325, JWS14_25915, JWS14_30365, JWS14_31810, JWS14_36935, JWS14_38930, JWS14_43115, JWS14_43625, JWS14_44165, JWS14_44380, JWS14_46470.
(5) Tetradecanoyl-CoA => trans-Tetradec-2-enoyl-CoA. Tetradecanoyl-CoA + FAD <=> trans-Tetradec-2-enoyl-CoA + FADH2 (R03990, EC 1.3.3.6, 1.3.8.7, 1.3.8.8). Catalysed by acyl-CoA oxidase: JWS14_10450; acyl-CoA dehydrogenase: JWS14_02665, JWS14_03870, JWS14_07740, JWS14_09895, JWS14_12170, JWS14_13790, JWS14_13830, JWS14_14340, JWS14_14505, JWS14_16190, JWS14_16270, JWS14_17955, JWS14_19220, JWS14_21705, JWS14_26290, JWS14_31270, JWS14_31495, JWS14_32225, JWS14_34745, JWS14_35870, JWS14_38490, JWS14_38510, JWS14_38820, JWS14_43090, JWS14_43135, JWS14_43305, JWS14_44045, JWS14_44155, JWS14_46135, JWS14_46460, JWS14_47465, JWS14_47845, JWS14_48025; long-chain-acyl-CoA dehydrogenase: JWS14_11970, JWS14_13735, JWS14_18880, JWS14_21650, JWS14_36605, JWS14_41470.
(6) trans-Tetradec-2-enoyl-CoA <=> (S)-3-Hydroxytetradecanoyl-CoA. (S)-3-Hydroxytetradecanoyl-CoA <=> trans-Tetradec-2-enoyl-CoA + H2O (R04740, EC 4.2.1.17). Catalysed by enoyl-CoA hydratase: JWS14_07885, JWS14_22360, JWS14_24710, JWS14_24995, JWS14_35010, JWS14_38870; 3-hydroxyacyl-CoA dehydrogenase / enoyl-CoA hydratase / 3-hydroxybutyryl-CoA epimerase: JWS14_22910, JWS14_43825.
(7) (S)-3-Hydroxytetradecanoyl-CoA <=> 3-Oxotetradecanoyl-CoA. (S)-3-Hydroxytetradecanoyl-CoA + NAD+ <=> 3-Oxotetradecanoyl-CoA + NADH (R04739, EC 1.1.1.35). Catalysed by 3-hydroxyacyl-CoA dehydrogenase / enoyl-CoA hydratase / 3-hydroxybutyryl-CoA epimerase: JWS14_22910, JWS14_43825; 3-hydroxyacyl-CoA dehydrogenase: JWS14_17930.
(8) 3-Oxotetradecanoyl-CoA <=> Lauroyl-CoA + Acetyl-CoA. Lauroyl-CoA + Acetyl-CoA <=> CoA + 3-Oxotetradecanoyl-CoA (R03858, EC 2.3.1.16). Catalysed by acetyl-CoA acyltransferase: JWS14_02715, JWS14_11955, JWS14_13775, JWS14_14495, JWS14_16260, JWS14_16285, JWS14_17960, JWS14_21630, JWS14_25325, JWS14_25915, JWS14_30365, JWS14_31810, JWS14_36935, JWS14_38930, JWS14_43115, JWS14_43625, JWS14_44165, JWS14_44380, JWS14_46470.
(9) Lauroyl-CoA => 2-trans-Dodecenoyl-CoA. Lauroyl-CoA + FAD <=> 2-trans-Dodecenoyl-CoA + FADH2 (R03857, EC 1.3.3.6, 1.3.8.7, 1.3.8.8). Catalysed by acyl-CoA oxidase: JWS14_10450; acyl-CoA dehydrogenase: JWS14_02665, JWS14_03870, JWS14_07740, JWS14_09895, JWS14_12170, JWS14_13790, JWS14_13830, JWS14_14340, JWS14_14505, JWS14_16190, JWS14_16270, JWS14_17955, JWS14_19220, JWS14_21705, JWS14_26290, JWS14_31270, JWS14_31495, JWS14_32225, JWS14_34745, JWS14_35870, JWS14_38490, JWS14_38510, JWS14_38820, JWS14_43090, JWS14_43135, JWS14_43305, JWS14_44045, JWS14_44155, JWS14_46135, JWS14_46460, JWS14_47465, JWS14_47845, JWS14_48025; long-chain-acyl-CoA dehydrogenase: JWS14_11970, JWS14_13735, JWS14_18880, JWS14_21650, JWS14_36605, JWS14_41470.
(10) 2-trans-Dodecenoyl-CoA <=> (S)-3-Hydroxydodecanoyl-CoA. (S)-3-Hydroxydodecanoyl-CoA <=> 2-trans-Dodecenoyl-CoA + H2O (R04170, EC 4.2.1.17). Catalysed by enoyl-CoA hydratase: JWS14_07885, JWS14_22360, JWS14_24710, JWS14_24995, JWS14_35010, JWS14_38870; 3-hydroxyacyl-CoA dehydrogenase / enoyl-CoA hydratase / 3-hydroxybutyryl-CoA epimerase: JWS14_22910, JWS14_43825.
(11) (S)-3-Hydroxydodecanoyl-CoA <=> 3-Oxododecanoyl-CoA. (S)-3-Hydroxydodecanoyl-CoA + NAD+ <=> 3-Oxododecanoyl-CoA + NADH + H+ (R04741, EC 1.1.1.35). Catalysed by 3-hydroxyacyl-CoA dehydrogenase / enoyl-CoA hydratase / 3-hydroxybutyryl-CoA epimerase: JWS14_22910, JWS14_43825; 3-hydroxyacyl-CoA dehydrogenase: JWS14_17930.
(12) 3-Oxododecanoyl-CoA <=> Decanoyl-CoA + Acetyl-CoA. Decanoyl-CoA + Acetyl-CoA <=> CoA + 3-Oxododecanoyl-CoA (R04742, EC 2.3.1.16). Catalysed by acetyl-CoA acyltransferase: JWS14_02715, JWS14_11955, JWS14_13775, JWS14_14495, JWS14_16260, JWS14_16285, JWS14_17960, JWS14_21630, JWS14_25325, JWS14_25915, JWS14_30365, JWS14_31810, JWS14_36935, JWS14_38930, JWS14_43115, JWS14_43625, JWS14_44165, JWS14_44380, JWS14_46470.
(13) Decanoyl-CoA => trans-Dec-2-enoyl-CoA. Decanoyl-CoA + FAD <=> trans-Dec-2-enoyl-CoA + FADH2 (R04754, EC 1.3.3.6, 1.3.8.7, 1.3.8.8). Catalysed by acyl-CoA oxidase: JWS14_10450; acyl-CoA dehydrogenase: JWS14_02665, JWS14_03870, JWS14_07740, JWS14_09895, JWS14_12170, JWS14_13790, JWS14_13830, JWS14_14340, JWS14_14505, JWS14_16190, JWS14_16270, JWS14_17955, JWS14_19220, JWS14_21705, JWS14_26290, JWS14_31270, JWS14_31495, JWS14_32225, JWS14_34745, JWS14_35870, JWS14_38490, JWS14_38510, JWS14_38820, JWS14_43090, JWS14_43135, JWS14_43305, JWS14_44045, JWS14_44155, JWS14_46135, JWS14_46460, JWS14_47465, JWS14_47845, JWS14_48025; long-chain-acyl-CoA dehydrogenase: JWS14_11970, JWS14_13735, JWS14_18880, JWS14_21650, JWS14_36605, JWS14_41470.
(14) trans-Dec-2-enoyl-CoA <=> (S)-Hydroxydecanoyl-CoA. (S)-Hydroxydecanoyl-CoA <=> trans-Dec-2-enoyl-CoA + H2O (R04744, EC 4.2.1.17). Catalysed by enoyl-CoA hydratase: JWS14_07885, JWS14_22360, JWS14_24710, JWS14_24995, JWS14_35010, JWS14_38870; 3-hydroxyacyl-CoA dehydrogenase / enoyl-CoA hydratase / 3-hydroxybutyryl-CoA epimerase: JWS14_22910, JWS14_43825.
(15) (S)-Hydroxydecanoyl-CoA <=> 3-Oxodecanoyl-CoA. (S)-Hydroxydecanoyl-CoA + NAD+ <=> 3-Oxodecanoyl-CoA + NADH + H+ (R04743, EC 1.1.1.35). Catalysed by 3-hydroxyacyl-CoA dehydrogenase: JWS14_17930.
(16) 3-Oxodecanoyl-CoA <=> Octanoyl-CoA + Acetyl-CoA. Octanoyl-CoA + Acetyl-CoA <=> CoA + 3-Oxodecanoyl-CoA (R03778, EC 2.3.1.16). Catalysed by acetyl-CoA acyltransferase: JWS14_02715, JWS14_11955, JWS14_13775, JWS14_14495, JWS14_16260, JWS14_16285, JWS14_17960, JWS14_21630, JWS14_25325, JWS14_25915, JWS14_30365, JWS14_31810, JWS14_36935, JWS14_38930, JWS14_43115, JWS14_43625, JWS14_44165, JWS14_44380, JWS14_46470.
(17) Octanoyl-CoA => trans-Oct-2-enoyl-CoA. Octanoyl-CoA + FAD <=> trans-Oct-2-enoyl-CoA + FADH2 (R03777, EC 1.3.3.6, 1.3.8.7, 1.3.8.8). Catalysed by acyl-CoA oxidase: JWS14_10450; acyl-CoA dehydrogenase: JWS14_02665, JWS14_03870, JWS14_07740, JWS14_09895, JWS14_12170, JWS14_13790, JWS14_13830, JWS14_14340, JWS14_14505, JWS14_16190, JWS14_16270, JWS14_17955, JWS14_19220, JWS14_21705, JWS14_26290, JWS14_31270, JWS14_31495, JWS14_32225, JWS14_34745, JWS14_35870, JWS14_38490, JWS14_38510, JWS14_38820, JWS14_43090, JWS14_43135, JWS14_43305, JWS14_44045, JWS14_44155, JWS14_46135, JWS14_46460, JWS14_47465, JWS14_47845, JWS14_48025; long-chain-acyl-CoA dehydrogenase: JWS14_11970, JWS14_13735, JWS14_18880, JWS14_21650, JWS14_36605, JWS14_41470.
(18) trans-Oct-2-enoyl-CoA <=> (S)-3-Hydroxyoctanoyl-CoA. (S)-3-Hydroxyoctanoyl-CoA <=> trans-Oct-2-enoyl-CoA + H2O (R04746, EC 4.2.1.17). Catalysed by enoyl-CoA hydratase: JWS14_07885, JWS14_22360, JWS14_24710, JWS14_24995, JWS14_35010, JWS14_38870; 3-hydroxyacyl-CoA dehydrogenase / enoyl-CoA hydratase / 3-hydroxybutyryl-CoA epimerase: JWS14_22910, JWS14_43825.
(19) (S)-3-Hydroxyoctanoyl-CoA <=> 3-Oxooctanoyl-CoA. (S)-3-Hydroxyoctanoyl-CoA + NAD+ <=> 3-Oxooctanoyl-CoA + NADH + H+ (R04745, EC 1.1.1.35). Catalysed by 3-hydroxyacyl-CoA dehydrogenase / enoyl-CoA hydratase / 3-hydroxybutyryl-CoA epimerase: JWS14_22910, JWS14_43825; 3-hydroxyacyl-CoA dehydrogenase: JWS14_17930.
(20) 3-Oxooctanoyl-CoA <=> Hexanoyl-CoA + Acetyl-CoA. Hexanoyl-CoA + Acetyl-CoA <=> CoA + 3-Oxooctanoyl-CoA (R04747, EC 2.3.1.16). Catalysed by acetyl-CoA acyltransferase: JWS14_02715, JWS14_11955, JWS14_13775, JWS14_14495, JWS14_16260, JWS14_16285, JWS14_17960, JWS14_21630, JWS14_25325, JWS14_25915, JWS14_30365, JWS14_31810, JWS14_36935, JWS14_38930, JWS14_43115, JWS14_43625, JWS14_44165, JWS14_44380, JWS14_46470.
(21) Hexanoyl-CoA => trans-Hex-2-enoyl-CoA. Hexanoyl-CoA + FAD <=> trans-Hex-2-enoyl-CoA + FADH2 (R04751, EC 1.3.3.6, 1.3.8.1, 1.3.8.7, 1.3.8.8). Catalysed by acyl-CoA oxidase: JWS14_10450; butyryl-CoA dehydrogenase: JWS14_17150, JWS14_24625, JWS14_46505, JWS14_47425; acyl-CoA dehydrogenase: JWS14_02665, JWS14_03870, JWS14_07740, JWS14_09895, JWS14_12170, JWS14_13790, JWS14_13830, JWS14_14340, JWS14_14505, JWS14_16190, JWS14_16270, JWS14_17955, JWS14_19220, JWS14_21705, JWS14_26290, JWS14_31270, JWS14_31495, JWS14_32225, JWS14_34745, JWS14_35870, JWS14_38490, JWS14_38510, JWS14_38820, JWS14_43090, JWS14_43135, JWS14_43305, JWS14_44045, JWS14_44155, JWS14_46135, JWS14_46460, JWS14_47465, JWS14_47845, JWS14_48025; long-chain-acyl-CoA dehydrogenase: JWS14_11970, JWS14_13735, JWS14_18880, JWS14_21650, JWS14_36605, JWS14_41470.
(22) trans-Hex-2-enoyl-CoA <=> (S)-Hydroxyhexanoyl-CoA. (S)-Hydroxyhexanoyl-CoA <=> trans-Hex-2-enoyl-CoA + H2O (R04749, EC 4.2.1.17). Catalysed by enoyl-CoA hydratase: JWS14_07885, JWS14_22360, JWS14_24710, JWS14_24995, JWS14_35010, JWS14_38870; 3-hydroxyacyl-CoA dehydrogenase / enoyl-CoA hydratase / 3-hydroxybutyryl-CoA epimerase: JWS14_22910, JWS14_43825.
(23) (S)-Hydroxyhexanoyl-CoA <=> 3-Oxohexanoyl-CoA. (S)-Hydroxyhexanoyl-CoA + NAD+ <=> 3-Oxohexanoyl-CoA + NADH + H+ (R04748, EC 1.1.1.35). Catalysed by 3-hydroxyacyl-CoA dehydrogenase / enoyl-CoA hydratase / 3-hydroxybutyryl-CoA epimerase: JWS14_22910, JWS14_43825; 3-hydroxyacyl-CoA dehydrogenase: JWS14_17930.
(24) 3-Oxohexanoyl-CoA <=> Butanoyl-CoA + Acetyl-CoA. Acetyl-CoA + Butanoyl-CoA <=> CoA + 3-Oxohexanoyl-CoA (R01177, EC 2.3.1.16, 2.3.1.9). Catalysed by acetyl-CoA C-acetyltransferase: JWS14_06895, JWS14_07495, JWS14_09595, JWS14_10825, JWS14_13210, JWS14_15920, JWS14_15930, JWS14_17635, JWS14_18230, JWS14_18910, JWS14_21285, JWS14_22905, JWS14_24660, JWS14_25940, JWS14_28495, JWS14_28785, JWS14_31935, JWS14_41370, JWS14_43605, JWS14_43830, JWS14_46060, JWS14_16260, JWS14_25325, JWS14_25915, JWS14_31810, JWS14_38930, JWS14_44380; acetyl-CoA acyltransferase: JWS14_02715, JWS14_11955, JWS14_13775, JWS14_14495, JWS14_16260, JWS14_16285, JWS14_17960, JWS14_21630, JWS14_25325, JWS14_25915, JWS14_30365, JWS14_31810, JWS14_36935, JWS14_38930, JWS14_43115, JWS14_43625, JWS14_44165, JWS14_44380, JWS14_46470.
(25) Butanoyl-CoA => Crotonoyl-CoA. Butanoyl-CoA + FAD <=> FADH2 + Crotonoyl-CoA (R01175, EC 1.3.3.6, 1.3.8.1, 1.3.8.7). Catalysed by acyl-CoA oxidase: JWS14_10450; butyryl-CoA dehydrogenase: JWS14_17150, JWS14_24625, JWS14_46505, JWS14_47425; acyl-CoA dehydrogenase: JWS14_02665, JWS14_03870, JWS14_07740, JWS14_09895, JWS14_12170, JWS14_13790, JWS14_13830, JWS14_14340, JWS14_14505, JWS14_16190, JWS14_16270, JWS14_17955, JWS14_19220, JWS14_21705, JWS14_26290, JWS14_31270, JWS14_31495, JWS14_32225, JWS14_34745, JWS14_35870, JWS14_38490, JWS14_38510, JWS14_38820, JWS14_43090, JWS14_43135, JWS14_43305, JWS14_44045, JWS14_44155, JWS14_46135, JWS14_46460, JWS14_47465, JWS14_47845, JWS14_48025.
(26) Crotonoyl-CoA <=> (S)-3-Hydroxybutanoyl-CoA. (S)-3-Hydroxybutanoyl-CoA <=> Crotonoyl-CoA + H2O (R03026, EC 4.2.1.17). Catalysed by enoyl-CoA hydratase: JWS14_07885, JWS14_22360, JWS14_24710, JWS14_24995, JWS14_35010, JWS14_38870; 3-hydroxyacyl-CoA dehydrogenase / enoyl-CoA hydratase / 3-hydroxybutyryl-CoA epimerase: JWS14_22910, JWS14_43825.
(27) (S)-3-Hydroxybutanoyl-CoA <=> Acetoacetyl-CoA. (S)-3-Hydroxybutanoyl-CoA + NAD+ <=> Acetoacetyl-CoA + NADH + H+ (R01975, EC 1.1.1.35). Catalysed by 3-hydroxyacyl-CoA dehydrogenase / enoyl-CoA hydratase / 3-hydroxybutyryl-CoA epimerase: JWS14_22910, JWS14_43825; 3-hydroxyacyl-CoA dehydrogenase: JWS14_17930.
(28) Acetoacetyl-CoA <=> Acetyl-CoA. 2 Acetyl-CoA <=> CoA + Acetoacetyl-CoA (R00238, EC 2.3.1.16, 2.3.1.9). Catalysed by acetyl-CoA C-acetyltransferase: JWS14_06895, JWS14_07495, JWS14_09595, JWS14_10825, JWS14_13210, JWS14_15920, JWS14_15930, JWS14_17635, JWS14_18230, JWS14_18910, JWS14_21285, JWS14_22905, JWS14_24660, JWS14_25940, JWS14_28495, JWS14_28785, JWS14_31935, JWS14_41370, JWS14_43605, JWS14_43830, JWS14_46060, JWS14_16260, JWS14_25325, JWS14_25915, JWS14_31810, JWS14_38930, JWS14_44380; acetyl-CoA acyltransferase: JWS14_02715, JWS14_11955, JWS14_13775, JWS14_14495, JWS14_16260, JWS14_16285, JWS14_17960, JWS14_21630, JWS14_25325, JWS14_25915, JWS14_30365, JWS14_31810, JWS14_36935, JWS14_38930, JWS14_43115, JWS14_43625, JWS14_44165, JWS14_44380, JWS14_46470.

Further reactions:
- Hexadecanoic acid <=> Palmitoyl-CoA. ATP + Hexadecanoic acid + CoA <=> AMP + Palmitoyl-CoA + Diphosphate (R01280, EC 6.2.1.3). Catalysed by long-chain-fatty-acid---CoA ligase: JWS14_00695, JWS14_02605, JWS14_05820, JWS14_07705, JWS14_07760, JWS14_09715, JWS14_11945, JWS14_12720, JWS14_13955, JWS14_17700, JWS14_20180, JWS14_20280, JWS14_20915, JWS14_32925, JWS14_41875, JWS14_43715, JWS14_43765, JWS14_43835, JWS14_45320, JWS14_45425, JWS14_46490, JWS14_47260, JWS14_47435.
- (S)-3-Hydroxybutanoyl-CoA <=> (R)-3-Hydroxybutanoyl-CoA (R03276, EC 5.1.2.3). Catalysed by 3-hydroxyacyl-CoA dehydrogenase / enoyl-CoA hydratase / 3-hydroxybutyryl-CoA epimerase: JWS14_22910, JWS14_43825.
- Glutaryl-CoA => Crotonoyl-CoA. Glutaryl-CoA + FAD <=> FADH2 + Crotonoyl-CoA + CO2 (R02487, EC 1.3.8.6). Catalysed by glutaryl-CoA dehydrogenase: JWS14_12005, JWS14_13740, JWS14_17680.
- Primary alcohol <=> Aldehyde. Primary alcohol + NAD+ <=> Aldehyde + NADH + H+ (R00623, EC 1.1.1.1). Catalysed by alcohol dehydrogenase: JWS14_20945; S-(hydroxymethyl)glutathione dehydrogenase / alcohol dehydrogenase: JWS14_06250, JWS14_20680, JWS14_42700, JWS14_43045, JWS14_45605; alcohol dehydrogenase, propanol-preferring: JWS14_11240, JWS14_14230, adhP (JWS14_20600), JWS14_20945, JWS14_26305.
- Aldehyde <=> Fatty acid. Aldehyde + NAD+ + H2O <=> Fatty acid + NADH + H+ (R00631, EC 1.2.1.3). Catalysed by aldehyde dehydrogenase (NAD+): JWS14_00300, JWS14_03985, JWS14_08980, JWS14_10805, JWS14_14580, JWS14_16015, JWS14_16080, JWS14_16220, JWS14_16645, JWS14_20740, JWS14_25025, JWS14_25710, JWS14_25755, JWS14_28405, JWS14_41485, JWS14_41660, JWS14_42060, JWS14_44075, JWS14_44210, JWS14_44425.
- Fatty acid => omega-Hydroxy fatty acid. Fatty acid + Oxygen + 2 Reduced rubredoxin + 2 H+ <=> omega-Hydroxy fatty acid + 2 Oxidized rubredoxin + H2O (R01347, EC 1.14.15.3). Catalysed by alkane 1-monooxygenase: JWS14_13290.
- Oxidized rubredoxin => Reduced rubredoxin. 2 Reduced rubredoxin + NAD+ + H+ <=> 2 Oxidized rubredoxin + NADH (R02000, EC 1.18.1.3). Catalysed by 3-phenylpropionate/trans-cinnamate dioxygenase ferredoxin reductase component: JWS14_07110, JWS14_09290, JWS14_13305, JWS14_14570, JWS14_15575, JWS14_19520, JWS14_23665, JWS14_38655, JWS14_41410, JWS14_41545, JWS14_48100.
- Reduced rubredoxin + Alkane => Primary alcohol + Oxidized rubredoxin. Alkane + 2 Reduced rubredoxin + Oxygen + 2 H+ <=> 2 Oxidized rubredoxin + Primary alcohol + H2O (R02281, EC 1.14.15.3). Catalysed by alkane 1-monooxygenase: JWS14_13290.

Modules complete in this genome:
- beta-Oxidation, acyl-CoA synthesis (M00086)
- beta-Oxidation (M00087)
